Organism: Olea europaea
Source: MapMan bin assignment (PLAZA 5.0)

Genes assigned to this bin (1):
- Oeu014685.1

MapMan bin: Cellular respiration > tricarboxylic acid cycle > mitochondrial NAD-dependent malic enzyme
Identifier: 2.3.9
Parent bin: Cellular respiration > tricarboxylic acid cycle
